A KEGG organism pathway
Organism: Arthrobacter citreus (Prokaryotes > Bacteria > Actinomycetota > Arthrobacter)
The steps and any description are KEGG's general ones. This genome's genes are matched to them by orthology.

Genes:
  xth (HPK19_04475): exodeoxyribonuclease III [K01142; EC 3.1.11.2]
  HPK19_01140: deoxyribonuclease IV [K01151; EC 3.1.21.2]
  HPK19_12800: DNA-3-methyladenine glycosylase 2 family protein [K01247; EC 3.2.2.21]
  HPK19_20855: DNA-3-methyladenine glycosylase 2 family protein [K01247; EC 3.2.2.21]
  ligA (HPK19_19805): NAD-dependent DNA ligase LigA [K01972; EC 6.5.1.2]
  polA (HPK19_22835): DNA polymerase I [K02335; EC 2.7.7.7]
  mutY (HPK19_21560): A/G-specific adenine glycosylase [K03575; EC 3.2.2.31]
  HPK19_17300: uracil-DNA glycosylase [K03648; EC 3.2.2.27]
  HPK19_13805: DNA-3-methyladenine glycosylase [K03652; EC 3.2.2.21]
  recJ (HPK19_23660): single-stranded-DNA-specific exonuclease RecJ [K07462; EC 3.1.-.-]
  mutM (HPK19_22840): DNA-formamidopyrimidine glycosylase [K10563; EC 3.2.2.23, 4.2.99.18]
  nth (HPK19_03060): endonuclease III [K10773; EC 3.2.2.-, 4.2.99.18]

This pathway is Base excision repair - Arthrobacter citreus.
KEGG pathway acit03410
Class: Genetic Information Processing > Replication and repair

Base excision repair (BER) is the predominant DNA damage repair pathway for the processing of small base lesions, derived from oxidation and alkylation damages. BER is normally defined as DNA repair initiated by lesion-specific DNA glycosylases and completed by either of the two sub-pathways: short-patch BER where only one nucleotide is replaced and long-patch BER where 2-13 nucleotides are replaced. Each sub-pathway of BER relies on the formation of protein complexes that assemble at the site of the DNA lesion and facilitate repair in a coordinated fashion. This process of complex formation appears to provide an increase in specificity and efficiency to the BER pathway, thereby facilitating the maintenance of genome integrity by preventing the accumulation of highly toxic repair intermediates.
